Organism: Marinactinospora thermotolerans DSM 45154. Proteins placed by automatic annotation (unreviewed entries).

Sub-pathway: AMP from IMP
Step 1 of 2: adenylosuccinate synthase (EC 6.3.4.4). Genes: purA (SAMN02745673_02513, A0A1T4R4F1)
  IMP + L-aspartate + GTP = N(6)-(1,2-dicarboxyethyl)-AMP + GDP + phosphate + 2 H(+) [RHEA:15753]
Step 2 of 2: adenylosuccinate lyase (EC 4.3.2.2). Genes: SAMN02745673_02516 (A0A1T4R557)
  N(6)-(1,2-dicarboxyethyl)-AMP = fumarate + AMP [RHEA:16853]
  (2S)-2-[5-amino-1-(5-phospho-beta-D-ribosyl)imidazole-4-carboxamido]succinate = 5-amino-1-(5-phospho-beta-D-ribosyl)imidazole-4-carboxamide + fumarate [RHEA:23920]

Pathway: AMP biosynthesis via de novo pathway (purine metabolism) in Marinactinospora thermotolerans DSM 45154.
